Organism: Haloplanus aerogenes JCM 16430, genome GCF_003856835.1 (Euryarchaeota); 6 of 7 orthologous groups of one pathway present.

- SsuD, Pyrimidine monooxygenase RutA (COG2141; EC 1.14.99.46): DU502_RS01690 (WP_121920087.1, 326 aa), DU502_RS02785 (WP_277872141.1, 333 aa), DU502_RS09915 (WP_121919208.1, 307 aa)
- PncA, Ureidoacrylate amidohydrolase (COG1335; EC 3.5.1.110): DU502_RS02440 (WP_121919955.1, 193 aa)
- RidA, Enamine deaminase RidA (COG0251; EC 3.5.99.10): DU502_RS04380 (WP_121919600.1, 126 aa), DU502_RS12995 (WP_121920416.1, 127 aa)
- NfnB, Malonic semialdehyde reductase (COG0778; EC 1.1.1.298): DU502_RS00100 (WP_121921290.1, 332 aa), DU502_RS14585 (WP_121921484.1, 221 aa)
- YdfG, 3-hydroxy acid dehydrogenase (COG4221; 1.1.1.298;EC 1.1.1.381): DU502_RS00540 (WP_121921207.1, 242 aa), DU502_RS13090 (WP_121920398.1, 223 aa), DU502_RS13905 (WP_121920246.1, 243 aa)
- UraA, Xanthine/uracil permease (COG2233): DU502_RS12680 (WP_121920472.1, 501 aa)
Not found in this genome: RutF (COG1853)

Pathway or system: Pyrimidine degradation.
